One subsystem of ecModel_batch (Yeast-Species-GEMs, ec_Kluyveromyces_marxianus_GEM), a genome-scale metabolic model of Kluyveromyces marxianus: 33 reactions and 18 genes.

1. 2-dehydropantoate 2-reductase, EC 1.1.1.169
   2-dehydropantoate + H+ + NADPH -> (R)-pantoate + NADP(+)  (cytoplasm)
   Genes: PAN5

2. pantothenate synthase, EC 6.3.2.1
   (R)-pantoate + ATP + beta-alanine -> (R)-pantothenate + AMP + diphosphate + H+  (cytoplasm)
   Genes: PAN6

3. pantothenate kinase, EC 2.7.1.33
   (R)-pantothenate + ATP -> (R)-4'-phosphopantothenic acid + ADP + H+  (cytoplasm)
   Genes: CAB1

4. phosphopantothenate-cysteine ligase, EC 6.3.2.5
   (R)-4'-phosphopantothenic acid + CTP + L-cysteine -> CMP + diphosphate + H+ + N-[(R)-4-phosphonopantothenoyl]-L-cysteine  (cytoplasm)
   Genes: CAB2

5. phosphopantothenoylcysteine decarboxylase, EC 4.1.1.36
   H+ + N-[(R)-4-phosphonopantothenoyl]-L-cysteine -> CO2 + pantetheine 4'-phosphate  (cytoplasm)
   Genes: (CAB3 and SIS2 and VHS3) or (CAB3 and SIS2) or (CAB3 and VHS3) or CAB3

6. pantetheine-phosphate adenylyltransferase, EC 2.7.7.3
   ATP + H+ + pantetheine 4'-phosphate -> 3'-dephospho-CoA + diphosphate  (cytoplasm)
   Genes: CAB4

7. 2-oxo-4-methyl-3-carboxypentanoate decarboxylation, EC 2.6.1.42
   (2S)-2-isopropyl-3-oxosuccinate + H+ -> 4-methyl-2-oxopentanoate + CO2  (cytoplasm)
   Genes: BAT2

8. leucine transaminase (reversible), EC 2.6.1.42
   4-methyl-2-oxopentanoate + L-glutamate -> 2-oxoglutarate + L-leucine  (cytoplasm)
   Genes: BAT2

9. isoleucine transaminase, EC 2.6.1.42
   2-oxoglutarate + L-isoleucine -> (S)-3-methyl-2-oxopentanoate + L-glutamate  (cytoplasm)
   Genes: BAT2

10. isoleucine transaminase (reversible), EC 2.6.1.42
   (S)-3-methyl-2-oxopentanoate + L-glutamate -> 2-oxoglutarate + L-isoleucine  (cytoplasm)
   Genes: BAT2

11. leucine transaminase, EC 2.6.1.42
   2-oxoglutarate + L-leucine -> 4-methyl-2-oxopentanoate + L-glutamate  (cytoplasm)
   Genes: BAT2

12. valine transaminase (reversible), EC 2.6.1.42
   3-methyl-2-oxobutanoate + L-glutamate -> 2-oxoglutarate + L-valine  (cytoplasm)
   Genes: BAT2

13. valine transaminase, EC 2.6.1.42
   2-oxoglutarate + L-valine -> 3-methyl-2-oxobutanoate + L-glutamate  (cytoplasm)
   Genes: BAT2

14. dephospho-CoA kinase, EC 2.7.1.24
   3'-dephospho-CoA + ATP -> ADP + CoA + H+  (mitochondrion)
   Genes: CAB5

15. L-aminoadipate-semialdehyde dehydrogenase (NADPH), EC 1.2.1.31, 1.2.1.95, 2.7.8.7
   ATP + H+ + L-2-aminoadipate + NADPH -> AMP + diphosphate + L-allysine + NADP(+)  (cytoplasm)
   Genes: LYS2 and LYS5

16. 2-aceto-2-hydroxybutanoate synthase (arm)
   2-oxobutanoate + H+ + pyruvate -> pmet_r_0016  (mitochondrion)
   Genes: (ILV6 and ILV2) or ILV2

17. 2-aceto-2-hydroxybutanoate synthase (No1)
   pmet_r_0016 [mitochondrion] + 1.7253e-05 prot_W0T7M0 [cytoplasm] + 1.7253e-05 prot_W0T8S2 [cytoplasm] -> (S)-2-acetyl-2-hydroxybutanoate [mitochondrion] + CO2 [mitochondrion]
   Genes: ILV6 and ILV2

18. ketol-acid reductoisomerase (2-aceto-2-hydroxybutanoate) (No1)
   (S)-2-acetyl-2-hydroxybutanoate [mitochondrion] + H+ [mitochondrion] + NADPH [mitochondrion] + 0.00028345 prot_W0TAV6 [cytoplasm] -> (2R,3R)-2,3-dihydroxy-3-methylpentanoate [mitochondrion] + NADP(+) [mitochondrion]
   Genes: ILV5

19. dihydroxy-acid dehydratase (2,3-dihydroxy-3-methylpentanoate), EC 4.2.1.9
   (2R,3R)-2,3-dihydroxy-3-methylpentanoate -> (S)-3-methyl-2-oxopentanoate + H2O  (mitochondrion)
   Genes: ILV3

20. isoleucine transaminase (reversible) (No1)
   (S)-3-methyl-2-oxopentanoate [mitochondrion] + L-glutamate [mitochondrion] + 2.584e-07 prot_W0T5N8 [cytoplasm] -> 2-oxoglutarate [mitochondrion] + L-isoleucine [mitochondrion]
   Genes: BAT1

21. isoleucine transaminase (No1)
   2-oxoglutarate [mitochondrion] + L-isoleucine [mitochondrion] + 2.584e-07 prot_W0T5N8 [cytoplasm] -> (S)-3-methyl-2-oxopentanoate [mitochondrion] + L-glutamate [mitochondrion]
   Genes: BAT1

22. leucine transaminase (reversible) (No1)
   4-methyl-2-oxopentanoate [mitochondrion] + L-glutamate [mitochondrion] + 2.584e-07 prot_W0T5N8 [cytoplasm] -> 2-oxoglutarate [mitochondrion] + L-leucine [mitochondrion]
   Genes: BAT1

23. leucine transaminase (No1)
   2-oxoglutarate [mitochondrion] + L-leucine [mitochondrion] + 3.0933e-07 prot_W0T5N8 [cytoplasm] -> 4-methyl-2-oxopentanoate [mitochondrion] + L-glutamate [mitochondrion]
   Genes: BAT1

24. valine transaminase, mitochondiral (reversible) (No1)
   3-methyl-2-oxobutanoate [mitochondrion] + L-glutamate [mitochondrion] + 2.584e-07 prot_W0T5N8 [cytoplasm] -> 2-oxoglutarate [mitochondrion] + L-valine [mitochondrion]
   Genes: BAT1

25. valine transaminase, mitochondiral (No1)
   2-oxoglutarate [mitochondrion] + L-valine [mitochondrion] + 2.2474e-07 prot_W0T5N8 [cytoplasm] -> 3-methyl-2-oxobutanoate [mitochondrion] + L-glutamate [mitochondrion]
   Genes: BAT1

26. 3-methyl-2-oxobutanoate hydroxymethyltransferase (No1)
   3-methyl-2-oxobutanoate [mitochondrion] + 5,10-methylenetetrahydrofolate [mitochondrion] + H2O [mitochondrion] + 0.00035476 prot_W0T6K8 [cytoplasm] -> 2-dehydropantoate [mitochondrion] + THF [mitochondrion]
   Genes: ECM31

27. 2-aceto-2-hydroxybutanoate synthase (No2)
   pmet_r_0016 [mitochondrion] + 1.7253e-05 prot_W0T7M0 [cytoplasm] -> (S)-2-acetyl-2-hydroxybutanoate [mitochondrion] + CO2 [mitochondrion]
   Genes: ILV2

28. 2-oxo-4-methyl-3-carboxypentanoate decarboxylation (No1)
   (2S)-2-isopropyl-3-oxosuccinate [mitochondrion] + H+ [mitochondrion] + 2.2474e-07 prot_W0T5N8 [cytoplasm] -> 4-methyl-2-oxopentanoate [mitochondrion] + CO2 [mitochondrion]
   Genes: BAT1

29. acetolactate synthase (arm)
   H+ + 2 pyruvate -> pmet_r_0097  (mitochondrion)
   Genes: (ILV6 and ILV2) or ILV2

30. acetolactate synthase (No1)
   3.4507e-05 prot_W0T7M0 [cytoplasm] + 3.4507e-05 prot_W0T8S2 [cytoplasm] + pmet_r_0097 [mitochondrion] -> 2-acetyllactic acid [mitochondrion] + CO2 [mitochondrion]
   Genes: ILV6 and ILV2

31. acetohydroxy acid isomeroreductase (No1)
   2-acetyllactic acid [mitochondrion] + H+ [mitochondrion] + NADPH [mitochondrion] + 0.00028345 prot_W0TAV6 [cytoplasm] -> (R)-2,3-dihydroxy-3-methylbutanoate [mitochondrion] + NADP(+) [mitochondrion]
   Genes: ILV5

32. dihydroxy-acid dehydratase (2,3-dihydroxy-3-methylbutanoate), EC 4.2.1.9
   (R)-2,3-dihydroxy-3-methylbutanoate -> 3-methyl-2-oxobutanoate + H2O  (mitochondrion)
   Genes: ILV3

33. acetolactate synthase (No2)
   3.4507e-05 prot_W0T7M0 [cytoplasm] + pmet_r_0097 [mitochondrion] -> 2-acetyllactic acid [mitochondrion] + CO2 [mitochondrion]
   Genes: ILV2

Subsystem: Pantothenate and CoA biosynthesis